propanoyl CoA degradation I in Hypericibacter adhaerens
Subsystem of Hypericibacter-adhaerens (paromita98/RECONSTRUCTION-OF-GENOME-SCALE-METABOLIC-MODEL), a genome-scale metabolic model of Hypericibacter adhaerens. It holds 4 reactions and 6 genes.

- L-methylmalonyl-CoA ⇌ Succinyl-CoA in the cytosol. (R)-Methylmalonyl-CoA CoA-carbonylmutase (EC 5.4.99.2), encoded by NZ_CP042582_1_4775130_4773013 or NZ_CP042582_1_4912796_4910910.
- ATP + H2CO3 + Propionyl-CoA → Phosphate + H+ + ADP + D-methylmalonyl-CoA in the cytosol. Propanoyl-CoA:carbon-dioxide ligase (ADP-forming) (EC 6.4.1.3), encoded by (NZ_CP042582_1_2110113_2111642 or NZ_CP042582_1_2123568_2125187) and NZ_CP042582_1_2112442_2114421.
- L-methylmalonyl-CoA ⇌ D-methylmalonyl-CoA in the cytosol. Methylmalonyl-CoA epimerase (EC 5.1.99.1), encoded by NZ_CP042582_1_2601987_2601586.
- 4 H+ + ATP + H2CO3 + Butyryl-CoA → Phosphate + ADP + Ethylmalonyl-CoA in the cytosol. butanoyl-CoA:carbon-dioxide ligase (ADP-forming) (EC 6.4.1.3), encoded by (NZ_CP042582_1_2110113_2111642 or NZ_CP042582_1_2123568_2125187) and NZ_CP042582_1_2112442_2114421.

Genes: NZ_CP042582_1_4775130_4773013, NZ_CP042582_1_4912796_4910910, NZ_CP042582_1_2110113_2111642, NZ_CP042582_1_2123568_2125187, NZ_CP042582_1_2112442_2114421, NZ_CP042582_1_2601987_2601586